One subsystem of EMBL GEMs Neisseria wadsworthii 9715, a genome-scale metabolic model of Neisseria wadsworthii 9715: 12 reactions and 7 genes.
The model file names no subsystems; reactions are grouped by the subsystem or pathway that their identifiers have in BiGG, VMH, KEGG or MetaCyc, so a group may be only a fragment of its pathway.

reaction | equation | compartment | EC | gene rule | PMID
Murein D,D-carboxypeptidase (murein5p3p) (periplasm) | H2O + Two linked disacharide pentapeptide and tripeptide murein units (uncrosslinked, middle of chain) -> D-Alanine + Two linked disacharide tetrapeptide and tripeptide murein units (uncrosslinked, middle of chain) | periplasm | 3.4.16.4 | WP_009115670.1 or WP_083821187.1 | -
Murein L,D-carboxypeptidase (murein4p3p) (periplasm) | H2O + Two linked disacharide tetrapeptide and tripeptide murein units (uncrosslinked, middle of chain) -> D-Alanine + Two linked disacharide tripeptide murein units (uncrosslinked, middle of chain) | periplasm | 3.4.17.13 | - | -
Murein polymerizing transglycosylase | 2 Undecaprenyl-diphospho-N-acetylmuramoyl-(N-acetylglucosamine)-L-ala-D-glu-meso-2,6-diaminopimeloyl-D-ala-D-ala [cytosol] -> 2 H+ [cytosol] + 2 Undecaprenyl diphosphate [cytosol] + Two linked disacharide pentapeptide murein units (uncrosslinked, middle of chain) [periplasm] | several | - | WP_009115191.1 or WP_009115450.1 or WP_040667662.1 or (WP_009115468.1 and WP_040667662.1) | -
Murein crosslinking transpeptidase 1A:(A2pm->D-ala) (periplasm) | Two linked disacharide pentapeptide murein units (uncrosslinked, middle of chain) -> D-Alanine + Two disacharide linked murein units, pentapeptide crosslinked tetrapeptide (A2pm->D-ala) (middle of chain) | periplasm | - | WP_009115450.1 or WP_009117016.1 or WP_040667662.1 | -
Murein D,D-carboxypeptidase (murein5px4p) (periplasm) | H2O + Two disacharide linked murein units, pentapeptide crosslinked tetrapeptide (A2pm->D-ala) (middle of chain) -> D-Alanine + Two disacharide linked murein units, tetrapeptide corsslinked tetrapeptide (A2pm->D-ala) (middle of chain) | periplasm | 3.4.16.4 | WP_009115670.1 or WP_083821187.1 | -
Murein crosslinking transpeptidase 1B:(A2pm->A2pm) (periplasm) | Two linked disacharide pentapeptide murein units (uncrosslinked, middle of chain) -> D-Alanyl-D-alanine + Two disacharide linked murein units, pentapeptide corsslinked tripeptide (A2pm->A2pm) (middle of chain) | periplasm | - | WP_040667662.1 | -
Murein D,D-carboxypeptidase (murein5p5p) (periplasm) | H2O + Two linked disacharide pentapeptide murein units (uncrosslinked, middle of chain) -> D-Alanine + Two linked disacharide pentapeptide and tetrapeptide murein units (uncrosslinked, middle of chain) | periplasm | 3.4.16.4 | WP_009115670.1 or WP_083821187.1 | -
Murein D,D-carboxypeptidase (murein5p4p) (periplasm) | H2O + Two linked disacharide pentapeptide and tetrapeptide murein units (uncrosslinked, middle of chain) -> D-Alanine + Two linked disacharide tetrapeptide murein units (uncrosslinked, middle of chain) | periplasm | 3.4.16.4 | WP_009115670.1 or WP_083821187.1 | -
Murein L,D-carboxypeptidase (murein4p4p) (periplasm) | H2O + Two linked disacharide tetrapeptide murein units (uncrosslinked, middle of chain) -> D-Alanine + Two linked disacharide tetrapeptide and tripeptide murein units (uncrosslinked, middle of chain) | periplasm | 3.4.17.13 | - | -
Murein polymerizing transglycosylase 2 (three linked units) | Undecaprenyl-diphospho-N-acetylmuramoyl-(N-acetylglucosamine)-L-ala-D-glu-meso-2,6-diaminopimeloyl-D-ala-D-ala [cytosol] + Two linked disacharide pentapeptide murein units (uncrosslinked, middle of chain) [periplasm] -> H+ [cytosol] + Undecaprenyl diphosphate [cytosol] + Three linked disacharide pentapeptide murein units (uncrosslinked, middle of chain) [periplasm] | several | - | WP_009115191.1 or WP_040667662.1 or (WP_009115468.1 and WP_040667662.1) | -
Murein crosslinking transpeptidase 1A:(A2pm->D-ala) (periplasm) | Three linked disacharide pentapeptide murein units (uncrosslinked, middle of chain) -> 2 D-Alanine + Three disacharide linked murein units (pentapeptide crosslinked tetrapeptide (A2pm->D-ala) tetrapeptide corsslinked tetrapeptide (A2pm->D-ala)) (middle of chain) | periplasm | - | WP_009115450.1 or WP_009117016.1 or WP_040667662.1 | -
Murein D,D-carboxypeptidase (murein5px4px4p) (periplasm) | H2O + Three disacharide linked murein units (pentapeptide crosslinked tetrapeptide (A2pm->D-ala) tetrapeptide corsslinked tetrapeptide (A2pm->D-ala)) (middle of chain) -> D-Alanine + Three disacharide linked murein units (tetrapeptide crosslinked tetrapeptide (A2pm->D-ala) & tetrapeptide corsslinked tetrapeptide (A2pm->D-ala)) (middle of chain) | periplasm | 3.4.16.4 | WP_009115670.1 or WP_083821187.1 | -

Subsystem: Murein Biosynthesis